A pathway in Mus musculus.

Steps of the pathway:
- Galactose -- Galactose (catalysed by Slc5a1; linked disease: Intestinal glucose-galactose malabsorption)
- Galactose -- Galactose (catalysed by Slc2a2; linked disease: Fanconi-Bickel syndrome)
- Galactose is converted to Galactose-1-phosphate (catalysed by Galk1; linked disease: Galactokinase deficiency; Rhea 13554)
- Galactose is converted to D-galactonate (catalysed by Galactose dehydrogenase; Wikidata Q22281942)
- Galactose is converted to Galactitol (catalysed by Akr1b3 (Akr1b1); Rhea 37965)
- Galactose-1-phosphate is converted to Glucose-1-phosphate (Rhea 13990)
- Glucose-1-phosphate is converted to Glucose-6-phosphate (catalysed by Pgm1; linked disease: Congenital disorder of glycosylation, type It; Rhea 23536)
- Glucose-6-phosphate is converted to Glucose-1-phosphate (catalysed by Pgm1; linked disease: Congenital disorder of glycosylation, type It; Rhea 23536)
- Glycogen (n+1) leads to [Glycogen synthesis and degradation]
- Glycogen (n+1) is converted to Glycogen (catalysed by Gbe1; linked disease: Glycogen storage disease IV, Polyglucosan body neuropathy; Reactome R-HSA-3322016.3)
- Glycogen is converted to Glucose-1-phosphate (catalysed by Pygl; linked disease: Glycogen storage disease VI; Rhea 41732)
- UDP-galactose is converted to UDP-glucose (catalysed by Gale; linked disease: Uridine diphosphate galactose-4-epimerase deficiency; Rhea 22170)
- UDP-glucose is converted to Glycogen (n+1) (catalysed by Gys2, Gys1, Gyg (Gyg1), GYG2; linked disease: Glycogen storage disease 0, liver, Polyglucosan body myopathy 2, Glycogen storage disease XV, Glycogen storage disease 0, muscle; Rhea 18550)
- UDP-glucose is converted to UDP-galactose (catalysed by Galt; linked disease: Galactosemia; Rhea 22169)
- UDP-glucose <=> Glucose-1-phosphate (Rhea 19892)

Gene products (12): Gys1, Gbe1, Pygl, Gyg1, Gys2, Akr1b1, Gale, Pgm1, Galt, Slc5a1, Galk1, Slc2a2

Small molecules: Glycogen (n+1) (CAS 9005-79-2), Glycogen (CHEBI:28087), Glucose-1-phosphate (CHEBI:16077), Galactitol (HMDB0000107), UDP-galactose (CHEBI:67119), UDP-glucose (CHEBI:18066), Galactose (CHEBI:28260), Galactose-1-phosphate (CHEBI:17973), Glucose-6-phosphate (HMDB0001401), D-galactonate (CHEBI:12931)

Pathway name: Disorders of galactose metabolism
Mus musculus pathway, WikiPathways WP5173
This pathway was inferred from Homo sapiens pathway WP5173.gpml (WP5173_r20260817092000) with a 85.0% conversion rate.
Classified as: glycogen storage disease; glycogen storage disease VI; GALE deficiency pathway; glycolysis pathway; galactose metabolic pathway; congenital disorder of glycosylation It; glycogen storage disease IV; carbohydrate metabolic pathway; glycogen storage disease XV; disease pathway; classic metabolic pathway; galactose epimerase deficiency; altered galactose metabolic pathway; galactosemia; galactokinase deficiency

Galactose is converted into glucose 1-phosphate (G1P) through a series of steps called the Leloir pathway. The first step of the pathway is the phosphorylation of galactose by galactokinase (encoded GALK1) to yield galactose 1-phosphate. Conversion of galactose 1-phosphate to G1P requires the transfer of UDP from UDP-glucose catalyzed by GALT. UDP-galactose is converted to UDP-glucose by GALE. Glucose-1-phosphate is converted to glucose-6-phosphate by phosphoglucomutase (PGM) and vice versa.
There are two known disorders concerning the uptake transports of galactose (SGLT1 and GLUT2 deficiency) and three known disorders of galactose metabolism: galactokinase deficiency (GALK-D), galactose 1-phosphate uridyltransferase deficiency (galactosemia, GALT-D) and uridine diphosphate galactose 4-epimerase deficiency (GALE-D).
Among these, galactosemia is the most common and most severe; for more details on the international patient organisation visit galactosemianetwork.org. This pathway was inspired by Chapter 18, figure 18.3 of the book of Blau (4th edition; ISBN: 978-3-642-40337-8).

Linked pathways: Glycogen synthesis and degradation
Diagram labels: Legend; Disease; Protein; Metabolite; Pathway; Conversion; Catalysis; Connection to disease; Enterocyte; Hepatocyte
Notes on components:
- Gys1: catalyzes the rate-limiting step in glycogen synthesis in the liver and in skeletal muscle: the transfer of glucose monomers from UDP-glucose to the terminal branch of the growing glycogen chain via the formation of α(1→4) glycosidic bonds
- Gys1: GYS1: specific to skeletal muscle
- Gbe1: glycogen branching enzyme that catalyzes the transfer of alpha-1,4-linked glucosyl units from the outer end of a glycogen chain to an alpha-1,6 position on the same or a neighboring glycogen chain
- GYG2: expressed mainly in liver, cardiac muscle and other types of tissue, but not in skeletal muscle.
- Gyg (Gyg1): Glycogenin-1 is involved in the biosynthesis of glycogen. It is capable of self-glucosylation, forming an oligosaccharide primer that serves as a substrate for glycogen synthase. It also plays a role in glycogen metabolism regulation
- Gyg (Gyg1): expressed mostly in muscles
- Gys2: GYS2: specific to liver
- Galactose dehydrogenase: "This enzyme is part of the De Ley-Doudoroff pathway, which is used by some bacteria during growth on D-galactose." Source: [https://enzyme.expasy.org/EC/1.1.1.48]
- Glucose-6-phosphate: search for glucose 6-phosphate
Literature for components:
- Akr1b3 (Akr1b1): PMID 26001656
- Galactose dehydrogenase: PMID 26001656
- Gale: PMID 26001656
- Pgm1: PMID 24997537
- Galt: PMID 26001656
References:
- Dorit Koren et al. (2016) Hypoglycemia. Genetic Diagnosis of endocrine disorders https://doi.org/10.1016/B978-0-12-800892-8.00003-8. DOI 10.1016/B978-0-12-800892-8.00003-8
- Morava E (2014) Galactose supplementation in phosphoglucomutase-1 deficiency; review and outlook for a novel treatable CDG. Mol Genet Metab. PMID 24997537
- Coelho AI et al. (2015) Galactose metabolism and health. Curr Opin Clin Nutr Metab Care. PMID 26001656
- Blau, Nenad et al. (ed.4. 2014.) Physician's Guide to the Diagnosis, Treatment, and Follow-Up of Inherited Metabolic Diseases Springer-Verlag Berlin Heidelberg. DOI 10.1007/978-3-642-40337-8